L-tryptophan biosynthesis in Bradyrhizobium erythrophlei

Class: Amino-acid biosynthesis. Proteins placed by automatic annotation (unreviewed entries).

Sub-pathway: L-tryptophan from chorismate
Step 1 of 5: anthranilate synthase (EC 4.1.3.27). Genes: SAMN05444170_1086 (A0A1M7T846)
  chorismate + L-glutamine = anthranilate + pyruvate + L-glutamate + H(+) [RHEA:21732]
Step 2 of 5: anthranilate phosphoribosyltransferase (EC 2.4.2.18). Genes: trpD (SAMN05444170_6546, A0A1M7UT22)
  N-(5-phospho-beta-D-ribosyl)anthranilate + diphosphate = 5-phospho-alpha-D-ribose 1-diphosphate + anthranilate [RHEA:11768]
Step 3 of 5: phosphoribosylanthranilate isomerase (EC 5.3.1.24). Genes: trpF (SAMN05444170_2884, A0A1M7TWK4)
  N-(5-phospho-beta-D-ribosyl)anthranilate = 1-(2-carboxyphenylamino)-1-deoxy-D-ribulose 5-phosphate [RHEA:21540]
Step 4 of 5: indole-3-glycerol-phosphate synthase (EC 4.1.1.48). Genes: trpC (SAMN05444170_6545, A0A1M7UT01)
  1-(2-carboxyphenylamino)-1-deoxy-D-ribulose 5-phosphate + H(+) = (1S,2R)-1-C-(indol-3-yl)glycerol 3-phosphate + CO2 + H2O [RHEA:23476]
Step 5 of 5: tryptophan synthase (EC 4.2.1.20). Genes: trpA (SAMN05444170_2886, A0A1M7TWP7), trpB (SAMN05444170_2885, A0A1M7TWP9)
  (1S,2R)-1-C-(indol-3-yl)glycerol 3-phosphate + L-serine = D-glyceraldehyde 3-phosphate + L-tryptophan + H2O [RHEA:10532]
